Pathway: Propanoate metabolism - Ralstonia solanacearum PSI07
KEGG pathway rsl00640
Organism: Ralstonia solanacearum PSI07 (Prokaryotes > Bacteria > Betaproteobacteria > Ralstonia)
Derived from the reference map by orthology, which does not show that the pathway is active here.
Class: Metabolism > Carbohydrate metabolism

## Methylcitrate cycle (module M00982, complete in this genome)
1. Oxaloacetate + Propanoyl-CoA <=> 2-Methylcitrate. 2-Methylcitrate + CoA <=> Propanoyl-CoA + Oxaloacetate + H2O (R00931, EC 2.3.3.5). Catalysed by 2-methylcitrate synthase: prpC (RPSI07_mp0086), prpC (RPSI07_1428).
2. 2-Methylcitrate => 2-Methyl-trans-aconitate. 2-Methylcitrate <=> 2-Methyl-trans-aconitate + H2O (R11263, EC 4.2.1.117). Catalysed by 2-methylcitrate dehydratase (2-methyl-trans-aconitate forming): acnA (RPSI07_mp0085).
3. 2-Methyl-trans-aconitate <=> (Z)-But-2-ene-1,2,3-tricarboxylate (R11264, EC 5.3.3.-). Catalysed by 2-methylaconitate isomerase: prpF (RPSI07_mp0084).
Alternative to steps 2-3: 2-Methylcitrate => (Z)-But-2-ene-1,2,3-tricarboxylate. 2-Methylcitrate <=> (Z)-But-2-ene-1,2,3-tricarboxylate + H2O (R04424, EC 4.2.1.79). Catalysed by 2-methylcitrate dehydratase: prpD (RPSI07_1426).
4. (Z)-But-2-ene-1,2,3-tricarboxylate <=> (2S,3R)-3-Hydroxybutane-1,2,3-tricarboxylate. (2S,3R)-3-Hydroxybutane-1,2,3-tricarboxylate <=> (Z)-But-2-ene-1,2,3-tricarboxylate + H2O (R04425, EC 4.2.1.99). Catalysed by aconitate hydratase A / 2-methylisocitrate dehydratase: acnA (RPSI07_1425), acnA (RPSI07_mp0134).
5. (2S,3R)-3-Hydroxybutane-1,2,3-tricarboxylate <=> Succinate. (2S,3R)-3-Hydroxybutane-1,2,3-tricarboxylate <=> Pyruvate + Succinate (R00409, EC 4.1.3.30). Catalysed by methylisocitrate lyase: prpB (RPSI07_1429), prpB (RPSI07_mp0087).
6. Succinate => Fumarate. Quinone + Succinate <=> Hydroquinone + Fumarate (R02164, EC 1.3.5.1). Catalysed by succinate dehydrogenase flavoprotein subunit: sdhA (RPSI07_1435); succinate dehydrogenase iron-sulfur subunit: sdhB (RPSI07_1436); succinate dehydrogenase cytochrome b subunit: sdhC (RPSI07_1433); succinate dehydrogenase membrane anchor subunit: sdhD (RPSI07_1434).
7. Fumarate => (S)-Malate. (S)-Malate <=> Fumarate + H2O (R01082, EC 4.2.1.2). Catalysed by fumarate hydratase, class I: fumA (RPSI07_1475); fumarate hydratase, class II: fumC (RPSI07_mp1318).
8. (S)-Malate => Oxaloacetate. (S)-Malate + NAD+ <=> Oxaloacetate + NADH + H+ (R00342, EC 1.1.1.37). Catalysed by malate dehydrogenase: mdh (RPSI07_1431). Alternatively: (S)-Malate + Quinone <=> Oxaloacetate + Hydroquinone (R00361, EC 1.1.5.4). Catalysed by malate dehydrogenase (quinone): mqo (RPSI07_mp0750).

## Further reactions
Propanoyl-CoA <=> Propenoyl-CoA. Electron-transferring flavoprotein + Propanoyl-CoA <=> Reduced electron-transferring flavoprotein + Propenoyl-CoA (R04432, EC 1.3.8.1). Catalysed by butyryl-CoA dehydrogenase: RPSI07_3140.
Propenoyl-CoA <=> 3-Hydroxypropionyl-CoA. 3-Hydroxypropionyl-CoA <=> Propenoyl-CoA + H2O (R03045, EC 4.2.1.17). Catalysed by enoyl-CoA hydratase: paaF (RPSI07_0632).
3-Oxopropanoate => Acetyl-CoA. 3-Oxopropanoate + CoA + NAD+ <=> Acetyl-CoA + CO2 + NADH + H+ (R00705, EC 1.2.1.18, 1.2.1.27). Catalysed by malonate-semialdehyde dehydrogenase (acetylating) / methylmalonate-semialdehyde dehydrogenase: mmsA (RPSI07_mp1088), mmsA (RPSI07_mp0527).
3-Oxopropanoate => Acetyl-CoA. 3-Oxopropanoate + CoA + NADP+ <=> Acetyl-CoA + CO2 + NADPH + H+ (R00706, EC 1.2.1.18). Catalysed by malonate-semialdehyde dehydrogenase (acetylating) / methylmalonate-semialdehyde dehydrogenase: mmsA.
Propanoyl-CoA <=> Propionyladenylate. Propionyladenylate + CoA <=> AMP + Propanoyl-CoA (R00926, EC 6.2.1.1, 6.2.1.17). Catalysed by acetyl-CoA synthetase: acsA (RPSI07_1478), RPSI07_mp1301, RPSI07_mp0528; propionyl-CoA synthetase: prpE (RPSI07_1559).
Propionyladenylate <=> Propanoate. ATP + Propanoate <=> Diphosphate + Propionyladenylate (R01354, EC 6.2.1.1, 6.2.1.17). Catalysed by acetyl-CoA synthetase: acsA, RPSI07_mp1301, RPSI07_mp0528; propionyl-CoA synthetase: prpE.
Propanoyl phosphate <=> Propanoyl-CoA. Propanoyl-CoA + Orthophosphate <=> Propanoyl phosphate + CoA (R00921, EC 2.3.1.8). Catalysed by phosphate acetyltransferase: RPSI07_mp1365.
Thiamin diphosphate + 2-Oxobutanoate => 2-(alpha-Hydroxypropyl)thiamine diphosphate. 2-Oxobutanoate + Thiamin diphosphate <=> 2-(alpha-Hydroxypropyl)thiamine diphosphate + CO2 (R10996, EC 1.2.4.4). Catalysed by 2-oxoisovalerate dehydrogenase E1 component subunit alpha: RPSI07_1837; 2-oxoisovalerate dehydrogenase E1 component subunit beta: RPSI07_1838.
2-(alpha-Hydroxypropyl)thiamine diphosphate + Enzyme N6-(lipoyl)lysine <=> Enzyme N6-(S-propyldihydrolipoyl)lysine + Thiamin diphosphate (R10997, EC 1.2.4.4). Catalysed by 2-oxoisovalerate dehydrogenase E1 component subunit alpha: RPSI07_1837; 2-oxoisovalerate dehydrogenase E1 component subunit beta: RPSI07_1838.
Enzyme N6-(S-propyldihydrolipoyl)lysine => Enzyme N6-(dihydrolipoyl)lysine + Propanoyl-CoA. Propanoyl-CoA + Enzyme N6-(dihydrolipoyl)lysine <=> CoA + Enzyme N6-(S-propyldihydrolipoyl)lysine (R10998, EC 2.3.1.168). Catalysed by 2-oxoisovalerate dehydrogenase E2 component (dihydrolipoyl transacylase): RPSI07_1839.
Enzyme N6-(dihydrolipoyl)lysine => Enzyme N6-(lipoyl)lysine. Enzyme N6-(dihydrolipoyl)lysine + NAD+ <=> Enzyme N6-(lipoyl)lysine + NADH + H+ (R07618, EC 1.8.1.4). Catalysed by dihydrolipoyl dehydrogenase: pdhL (RPSI07_1693), lpdA (RPSI07_2094).
Propanoate <=> Propanoyl-CoA. Acetyl-CoA + Propanoate <=> Acetate + Propanoyl-CoA (R00928, EC 2.8.3.1). Catalysed by propionate CoA-transferase: putative CoA TRANSFERASE (RPSI07_2897).
Propanoate <=> Propanoyl phosphate. ATP + Propanoate <=> ADP + Propanoyl phosphate (R01353, EC 2.7.2.1). Catalysed by acetate kinase: ackA (RPSI07_mp1366).
Propenoyl-CoA => Propanoyl-CoA. Propanoyl-CoA + NADP+ <=> Propenoyl-CoA + NADPH + H+ (R00919, EC 1.3.1.-). Catalysed by acrylyl-CoA reductase (NADPH): RPSI07_0611.
3-Oxopropanoate <=> beta-Alanine. L-Alanine + 3-Oxopropanoate <=> Pyruvate + beta-Alanine (R00907, EC 2.6.1.18). Catalysed by beta-alanine--pyruvate transaminase: RPSI07_mp1089.
beta-Alanine <=> 3-Oxopropanoate. beta-Alanine + 2-Oxoglutarate <=> 3-Oxopropanoate + L-Glutamate (R00908, EC 2.6.1.19). Catalysed by 4-aminobutyrate aminotransferase: puuE (RPSI07_3350).
Acetyl-CoA => Malonyl-CoA. ATP + Acetyl-CoA + HCO3- <=> ADP + Orthophosphate + Malonyl-CoA (R00742, EC 6.4.1.2). Catalysed by acetyl-CoA carboxylase, biotin carboxylase subunit: accC (RPSI07_0722), accC (RPSI07_mp0638); acetyl-CoA carboxylase carboxyl transferase subunit alpha: accA (RPSI07_2208); acetyl-CoA carboxylase carboxyl transferase subunit beta: accD (RPSI07_1449); acetyl-CoA carboxylase biotin carboxyl carrier protein: accB (RPSI07_0723), accB (RPSI07_mp0637), RPSI07_mp0641.
(S)-Methylmalonate semialdehyde => Propanoyl-CoA. (S)-Methylmalonate semialdehyde + CoA + NAD+ <=> Propanoyl-CoA + CO2 + NADH + H+ (R00935, EC 1.2.1.27). Catalysed by malonate-semialdehyde dehydrogenase (acetylating) / methylmalonate-semialdehyde dehydrogenase: mmsA.
Succinate <=> Succinyl-CoA. ATP + Succinate + CoA <=> ADP + Orthophosphate + Succinyl-CoA (R00405, EC 6.2.1.5). Catalysed by succinyl-CoA synthetase alpha subunit: sucD (RPSI07_2801); succinyl-CoA synthetase beta subunit: sucC (RPSI07_2802).
Glycerone phosphate => Methylglyoxal. Glycerone phosphate <=> Methylglyoxal + Orthophosphate (R01016, EC 4.2.3.3). Catalysed by methylglyoxal synthase: mgsA (RPSI07_1238).
(S)-Lactate <=> Lactoyl-CoA. Lactoyl-CoA + Propanoate <=> (S)-Lactate + Propanoyl-CoA (R01449, EC 2.8.3.1). Catalysed by propionate CoA-transferase: putative CoA TRANSFERASE.

## Modules complete in this genome
Methylcitrate cycle (M00982)
